Polypeptide chain elongation in Sphingobacterium humi

Class: Protein biosynthesis. Proteins placed by automatic annotation (unreviewed entries).

Other members. Genes: efp (GQF63_13315, A0A6N8L4A1)
